Purine salvage in Mangrovivirga cuniculi R1DC9

Genome GCF_005166025.1 (Bacteroidota); 2 of 5 orthologous groups present.

- XapA, Purine nucleoside phosphorylase (COG0005; EC 2.4.2.1): DCC35_RS07240 (WP_317128994.1, 274 aa)
  (1) a purine D-ribonucleoside + phosphate = a purine nucleobase + alpha-D-ribose 1-phosphate. (2) a purine 2'-deoxy-D-ribonucleoside + phosphate = a purine nucleobase + 2-deoxy-alpha-D-ribose 1-phosphate
- HptA, Hypoxanthine-guanine phosphoribosyltransferase (COG0634; EC 2.4.2.8): DCC35_RS05790 (WP_137089891.1, 174 aa)
  IMP + diphosphate = hypoxanthine + 5-phospho-alpha-D-ribose 1-diphosphate
Not found in this genome: DeoD (COG0813), Apt (COG0503), Hpt1 (COG2236)
